One subsystem of Psychrobacter_glaciei_A18_bc62__testmultiplegenomes_RAST_fbamodel_SEED_model (TheMEMOLab/SalmonMicrobialGenomeAtlas_SMGA), a genome-scale metabolic model of Psychrobacter glaciei: 9 reactions and 13 genes.
The model file names no subsystems; reactions are grouped by the subsystem or pathway that their identifiers have in BiGG, VMH, KEGG or MetaCyc, so a group may be only a fragment of its pathway.

reaction | equation | compartment | EC | gene rule | PMID
2S 3R 3 hydroxybutane 1 2 3 tricarboxylate pyruvate lyase succinate forming | Methylisocitrate ⇌ Pyruvate + Succinate | cytosol_0 | 4.1.3.30 | Psychrobacter_glaciei_A18_bc62__testmultiplegenomes.RAST.CDS.1139 | -
Propionyladenylate CoA propionyltransferase | CoA + Propionyladenylate → AMP + H+ + Propionyl-CoA | cytosol_0 | 6.2.1.1, 6.2.1.17 | Psychrobacter_glaciei_A18_bc62__testmultiplegenomes.RAST.CDS.2444 | -
propanoyl CoA phosphate propanoyltransferase | Phosphate + Propionyl-CoA ⇌ CoA + Propionyl phosphate | cytosol_0 | 2.3.1.-, 2.3.1.222, 2.3.1.8 | Psychrobacter_glaciei_A18_bc62__testmultiplegenomes.RAST.CDS.2426 | -
propanoyl CoA oxaloacetate C propanoyltransferase thioester hydrolysing 1 carboxyethyl forming | H2O + Oxaloacetate + Propionyl-CoA → CoA + H+ + 2-Methylcitrate | cytosol_0 | 2.3.3.5, 4.1.3.31 | Psychrobacter_glaciei_A18_bc62__testmultiplegenomes.RAST.CDS.1141 | -
2-Hydroxybutane-1,2,3-tricarboxylate hydro-lyase | 2-Methylcitrate ⇌ H2O + cis-2-Methylaconitate | cytosol_0 | 4.2.1.79 | Psychrobacter_glaciei_A18_bc62__testmultiplegenomes.RAST.CDS.1150 | -
(2S,3R)-3-Hydroxybutane-1,2,3-tricarboxylate hydro-lyase | Methylisocitrate ⇌ H2O + cis-2-Methylaconitate | cytosol_0 | 4.2.1.99 | Psychrobacter_glaciei_A18_bc62__testmultiplegenomes.RAST.CDS.1669 | -
Propanoate:CoA ligase (ADP-forming) | ATP + CoA + Propionate → ADP + Phosphate + Propionyl-CoA | cytosol_0 | 6.2.1.13 | Psychrobacter_glaciei_A18_bc62__testmultiplegenomes.RAST.CDS.1448 or Psychrobacter_glaciei_A18_bc62__testmultiplegenomes.RAST.CDS.1449 | -
aldose reductase (methylglyoxal) | NADPH + H+ + 2-Oxopropanal ⇌ NADP + Acetol | cytosol_0 | 1.1.1.- | Psychrobacter_glaciei_A18_bc62__testmultiplegenomes.RAST.CDS.1464 | -
Propane-1,3-diol:NAD+ 1-oxidoreductase | NADH + H+ + Propanal ⇌ NAD + Optal | cytosol_0 | 1.1.1.1, 1.1.1.202 | Psychrobacter_glaciei_A18_bc62__testmultiplegenomes.RAST.CDS.2840 or Psychrobacter_glaciei_A18_bc62__testmultiplegenomes.RAST.CDS.1018 or Psychrobacter_glaciei_A18_bc62__testmultiplegenomes.RAST.CDS.2890 or Psychrobacter_glaciei_A18_bc62__testmultiplegenomes.RAST.CDS.2889 | -

Genes: Psychrobacter_glaciei_A18_bc62__testmultiplegenomes.RAST.CDS.2426, Psychrobacter_glaciei_A18_bc62__testmultiplegenomes.RAST.CDS.1141, Psychrobacter_glaciei_A18_bc62__testmultiplegenomes.RAST.CDS.1139, Psychrobacter_glaciei_A18_bc62__testmultiplegenomes.RAST.CDS.2444, Psychrobacter_glaciei_A18_bc62__testmultiplegenomes.RAST.CDS.1448, Psychrobacter_glaciei_A18_bc62__testmultiplegenomes.RAST.CDS.1449, Psychrobacter_glaciei_A18_bc62__testmultiplegenomes.RAST.CDS.1150, Psychrobacter_glaciei_A18_bc62__testmultiplegenomes.RAST.CDS.1669, Psychrobacter_glaciei_A18_bc62__testmultiplegenomes.RAST.CDS.1464, Psychrobacter_glaciei_A18_bc62__testmultiplegenomes.RAST.CDS.2840, Psychrobacter_glaciei_A18_bc62__testmultiplegenomes.RAST.CDS.1018, Psychrobacter_glaciei_A18_bc62__testmultiplegenomes.RAST.CDS.2890, Psychrobacter_glaciei_A18_bc62__testmultiplegenomes.RAST.CDS.2889

Subsystem: Propanoate metabolism